Acetyl-CoA biosynthesis in Phnomibacter ginsenosidimutans

Class: Metabolic intermediate biosynthesis. Proteins placed by automatic annotation (unreviewed entries).

Sub-pathway: acetyl-CoA from acetate
Step 1 of 2: acetate kinase (EC 2.7.2.1). Genes: ackA (GLV81_03665, A0A6I6GG49)
  acetate + ATP = acetyl phosphate + ADP [RHEA:11352]
Step 2 of 2: phosphate acetyltransferase (EC 2.3.1.8). Genes: GLV81_03660 (A0A6I6G5R6)
  acetyl-CoA + phosphate = acetyl phosphate + CoA [RHEA:19521]
